GMP biosynthesis in Oryzias melastigma

Class: Purine metabolism. Proteins placed by automatic annotation (unreviewed entries).

Sub-pathway: GMP from XMP (L-Gln route)
Step 1 of 1: GMP synthase (glutamine-hydrolyzing) (EC 6.3.5.2). Genes: ENSOMEG00000004911.1 (A0A3B3D4F0)
  XMP + L-glutamine + ATP + H2O = GMP + L-glutamate + AMP + diphosphate + 2 H(+) [RHEA:11680]
